One subsystem of EMBL GEMs Desulfonatronospira thiodismutans ASO3 1, a genome-scale metabolic model of Desulfonatronospira thiodismutans ASO3 1: 26 reactions and 9 genes.
The model file names no subsystems; reactions are grouped by the subsystem or pathway that their identifiers have in BiGG, VMH, KEGG or MetaCyc, so a group may be only a fragment of its pathway.

1. Calcium / sodium antiporter (1:1)
   Calcium [cytosol] + Sodium [periplasm] <=> Sodium [cytosol] + Calcium [periplasm]

2. Chloride transport out via proton antiport (2:1) (periplasm)
   H+ [cytosol] + 2 Chloride [periplasm] => 2 Chloride [cytosol] + H+ [periplasm]

3. Copper transport in via permease (no H+)
   Cu2+ [periplasm] => Cu2+ [cytosol]
   Genes: WP_008868758.1

4. Fe-enterobactin transport via ABC system (periplasm), EC 3.6.3.34
   ATP [cytosol] + H2O [cytosol] + Fe-enterobactin [periplasm] => ADP [cytosol] + Fe-enterobactin [cytosol] + H+ [cytosol] + Phosphate [cytosol]

5. Fe-enterobactin reduction (Fe(III)-unloading)
   2 Fe-enterobactin + Reduced FMN => 2 Enterochelin + 2 Fe2+ + FMN + 2 H+  (cytosol)

6. Iron (Fe+2) transport out via proton antiport (periplasm)
   Fe2+ [cytosol] + H+ [periplasm] => H+ [cytosol] + Fe2+ [periplasm]
   Genes: WP_008869889.1

7. Iron (II) transport via ABC system (periplasm)
   ATP [cytosol] + H2O [cytosol] + Fe2+ [periplasm] => ADP [cytosol] + Fe2+ [cytosol] + H+ [cytosol] + Phosphate [cytosol]
   Genes: WP_008869098.1 or WP_008870639.1

8. Iron (+2) transport in via permease (no H+)
   Fe2+ [periplasm] => Fe2+ [cytosol]
   Genes: WP_008868758.1

9. Enterochelin transport (secretion periplasm)
   Enterochelin [periplasm] + H+ [periplasm] => H+ [cytosol] + Enterochelin [extracellular space]

10. Potassium transport out via proton antiport (periplasm)
   Potassium [cytosol] + H+ [periplasm] => H+ [cytosol] + Potassium [periplasm]
   Genes: WP_008869810.1

11. Magnesium (Mg+2) ABC transporter (ubtake, periplasm), EC 3.6.3.2
   ATP [cytosol] + H2O [cytosol] + Magnesium [periplasm] => ADP [cytosol] + H+ [cytosol] + Magnesium [cytosol] + Phosphate [cytosol]
   Genes: WP_008869808.1

12. Ammonia reversible transport (periplasm)
   Ammonium [periplasm] <=> Ammonium [cytosol]
   Genes: none (spontaneous)

13. Nickle (Ni+2) transport out via proton antiport (periplasm)
   Nickel [cytosol] + H+ [periplasm] => H+ [cytosol] + Nickel [periplasm]
   Genes: WP_008869889.1

14. Salmochelin S4 Fe III transport via ABC system periplasm
   ATP [cytosol] + H2O [cytosol] + Salmochelin-S4-Fe-III [periplasm] => ADP [cytosol] + H+ [cytosol] + Phosphate [cytosol] + Salmochelin-S4-Fe-III [cytosol]

15. Salmochelin S4 Fe III reduction Fe III unloading
   Reduced FMN + 2 Salmochelin-S4-Fe-III => 2 Fe2+ + FMN + 2 H+ + 2 Salmochelin-S4  (cytosol)

16. Salmochelin S4 transport secretion periplasm
   H+ [periplasm] + Salmochelin-S4 [periplasm] => H+ [cytosol] + Salmochelin-S4 [extracellular space]

17. Sulfate transport in via proton symport (periplasm to cytoplasm)
   H+ [periplasm] + Sulfate [periplasm] => H+ [cytosol] + Sulfate [cytosol]

18. Cadmium (Cd+2) transport out via proton antiport (periplasm)
   Cadmium [cytosol] + H+ [periplasm] => H+ [cytosol] + Cadmium [periplasm]
   Genes: WP_008869889.1

19. Cadmium (+2) transport in via permease (no H+)
   Cadmium [periplasm] => Cadmium [cytosol]
   Genes: WP_008868758.1

20. Cobalt (Co+2) transport out via proton antiport (periplasm)
   Co2+ [cytosol] + H+ [periplasm] => H+ [cytosol] + Co2+ [periplasm]
   Genes: WP_008869889.1

21. Cobalt transport in via permease (no H+)
   Co2+ [periplasm] => Co2+ [cytosol]
   Genes: WP_008868758.1

22. Manganese (Mn+2) transport out via proton antiport (periplasm)
   Mn2+ [cytosol] + H+ [periplasm] => H+ [cytosol] + Mn2+ [periplasm]
   Genes: WP_008869889.1

23. Manganese transport in via permease (no H+)
   Mn2+ [periplasm] => Mn2+ [cytosol]
   Genes: WP_008868758.1

24. Zinc (Zn+2) transport out via proton antiport (periplasm)
   Zinc [cytosol] + H+ [periplasm] => H+ [cytosol] + Zinc [periplasm]
   Genes: WP_008869889.1

25. Zinc transport in via permease (no H+)
   Zinc [periplasm] => Zinc [cytosol]
   Genes: WP_008868758.1

26. Zinc (Zn+2) transport via ABC system (periplasm), EC 3.6.3.5
   ATP [cytosol] + H2O [cytosol] + Zinc [periplasm] => ADP [cytosol] + H+ [cytosol] + Phosphate [cytosol] + Zinc [cytosol]
   Genes: WP_008869123.1 and WP_008869124.1 and WP_008869125.1

Subsystem: Inorganic Ion Transport and Metabolism